VEGFR2 mediated vascular permeability

Organism: Bos taurus
Source: Reactome R-BTA-5218920

Inferred computationally, by protein orthology, from the curated human pathway; names of forms and residue numbers follow that pathway's proteins.

PMID: 12062722, 17008595, 9169492

Parent pathway: VEGFA-VEGFR2 Pathway

Steps, following the curated links (steps without a link are placed after those that make their inputs):

(1) AKT1 phosphorylates eNOS
Inputs: eNOS:CaM:HSP90:p-AKT1 [plasma membrane] + ATP [cytosol]
Outputs: ADP [cytosol] + p-S1177-eNOS:CaM:HSP90:p-AKT1 [plasma membrane] + H+ [cytosol]
Catalyst: eNOS:CaM:HSP90:p-AKT1 [plasma membrane], protein serine/threonine kinase activity (EC 2.7.11.-)
Where:
  eNOS:CaM:HSP90:p-AKT1 = complex of eNOS:CaM:HSP90, Ghost homologue of p-T308,S473-AKT1
  eNOS:CaM:HSP90 = complex of palmitoylated, myristoylated eNOS dimer, CALM1:4Ca2+, HSP90AA1
  palmitoylated, myristoylated eNOS dimer = complex of 2 2xPalmC-MyrG-NOS3, 2 FMN, 2 ferroheme, Zn2+, 2 FAD(3-)
  2xPalmC-MyrG-NOS3: with S-palmitoyl-L-cysteine at 15, S-palmitoyl-L-cysteine at 26, N-myristoylglycine at 2
  ferroheme = ferroheme b(2-)
  CALM1:4Ca2+ = complex of 4 Ca2+, A0A3Q1MR28
  p-S1177-eNOS:CaM:HSP90:p-AKT1 = complex of Ghost homologue of p-T308,S473-AKT1, p-S1177-eNOS dimer, CALM1:4xCa2+, HSP90AA1
  p-S1177-eNOS dimer = complex of 2 BH4, 2 FMN, 2 ferroheme, 2 phospho-2xPalmC-MyrG-p-S1177-NOS3, Zn2+, 2 FAD(3-)
  BH4 = sapropterin
  phospho-2xPalmC-MyrG-p-S1177-NOS3: with O-phospho-L-serine at 1177, S-palmitoyl-L-cysteine at 15, S-palmitoyl-L-cysteine at 26, N-myristoylglycine at 2
  CALM1:4xCa2+ = complex of 4 Ca2+, A0A3Q1MR28
PMID: 10376603, 10376602, 10469573
Followed by: step 2

(2) The cofactor BH4 is required for electron transfer in the eNOS catalytic cycle
Inputs: BH4 [cytosol] + p-S1177-eNOS:CaM:HSP90:p-AKT1 [plasma membrane]
Outputs: p-S1177-eNOS:CaM:HSP90:p-AKT1:BH4 [plasma membrane]
Catalyst: p-S1177-eNOS:CaM:HSP90:p-AKT1 [plasma membrane], tetrahydrobiopterin binding (active unit: phospho-2xPalmC-MyrG-p-S1177-NOS3)
Where:
  p-S1177-eNOS:CaM:HSP90:p-AKT1:BH4 = complex of BH4, p-S1177-eNOS:CaM:HSP90:p-AKT1
PMID: 15476407, 19583767
Followed by: step 3

(3) NO biosynthesis
Inputs: 3 NADPH + O2 + 2 L-Arg + H+
Outputs: 2 NO + 4 H2O + 2 L-Citrulline + 3 NADP+
Takes place in: cytosol
Catalyst: p-S1177-eNOS:CaM:HSP90:p-AKT1:BH4 [plasma membrane], nitric-oxide synthase activity (active unit: phospho-2xPalmC-MyrG-p-S1177-NOS3) (EC 1.14.13.39)
Negative regulators: ADMA
Where:
  L-Arg = L-argininium(1+)
  NO = nitric oxide
  L-Citrulline = L-citrulline zwitterion
  ADMA = N(omega),N(omega)-dimethyl-L-argininium(1+)
PMID: 8782602, 9173876, 1378832, 15467163, 7526779

(4) eNOS:Caveolin-1 complex binds to CaM
Inputs: eNOS:Caveolin-1 [plasma membrane] + 2 CALM1:4xCa2+ [cytosol]
Outputs: eNOS:Caveolin-1:CaM [plasma membrane]
Catalyst: eNOS:Caveolin-1 [plasma membrane], calmodulin binding (active unit: 2xPalmC-MyrG-NOS3)
Where:
  eNOS:Caveolin-1 = complex of palmitoylated, myristoylated eNOS dimer, CAV1
  eNOS:Caveolin-1:CaM = complex of 2 CALM1:4Ca2+, eNOS:Caveolin-1
PMID: 12842859, 9188442
Follows, from another pathway: eNOS associates with Caveolin-1 (in eNOS activation)
Followed by: step 5

(5) HSP90 binds eNOS:Caveolin-1:CaM complex
Inputs: HSP90AA1 [cytosol] + eNOS:Caveolin-1:CaM [plasma membrane]
Outputs: CALM1:4xCa2+ [cytosol] + eNOS:Caveolin-1:CaM:HSP90 [plasma membrane]
Catalyst: HSP90AA1 [cytosol], nitric-oxide synthase regulator activity
Where:
  eNOS:Caveolin-1:CaM:HSP90 = complex of CALM1:4Ca2+, HSP90AA1, eNOS:Caveolin-1
PMID: 12482742, 9580552, 11988487
Followed by: step 6

(6) Caveolin-1 dissociates from eNOS:CaM:HSP90 complex
Inputs: eNOS:Caveolin-1:CaM:HSP90 [plasma membrane]
Outputs: CAV1 [lipid droplet] + eNOS:CaM:HSP90 [plasma membrane]
Catalyst: eNOS:Caveolin-1:CaM:HSP90 [plasma membrane], nitric-oxide synthase regulator activity (active unit: HSP90AA1)
PMID: 10781589

(7) PAK1-3 phosphorylates VE-cadherin
Inputs: VE-cadherin-Catenin complex [plasma membrane] + ATP [cytosol]
Outputs: ADP [cytosol] + p-S665-VE-cadherin-Catenin complex [plasma membrane]
Catalyst: p-S,T-PAK1,2,3 [cytosol], protein serine/threonine kinase activity (EC 2.7.11.-)
Where:
  VE-cadherin-Catenin complex = complex of CTNNA1, CTNND1, Beta-catenin/gamma catenin, CDH5
  Beta-catenin/gamma catenin = any of beta-catenin, JUP
  beta-catenin = any of CTNNB1
  p-S665-VE-cadherin-Catenin complex = complex of CTNNA1, CTNND1, Beta-catenin/gamma catenin, phospho-CDH5
  phospho-CDH5: with O-phospho-L-serine at 665
  p-S,T-PAK1,2,3 = any of p-S144,T423-PAK1, p-S141,T402-PAK2, phospho-PAK3
  p-S144,T423-PAK1: with O-phospho-L-serine at 144, O-phospho-L-threonine at 423
  p-S141,T402-PAK2: with O-phospho-L-serine at 141, O-phospho-L-threonine at 402
  phospho-PAK3: with O-phospho-L-serine at 154, O-phospho-L-threonine at 436
PMID: 15662029, 17060906, 22689825

(8) PIP3 recruits PDPK1 to the membrane
Inputs: PDPK1 [cytosol] + PIP3 [plasma membrane]
Outputs: PDPK1:PIP3 [plasma membrane]
Where:
  PIP3 = 1-phosphatidyl-1D-myo-inositol 3,4,5-trisphosphate(7-)
  PDPK1:PIP3 = complex of PDPK1, PIP3
PMID: 9895304
Follows, from another pathway: PI3K produces PIP3 and other phosphatidyl inositides (in PI3K/AKT activation); VEGFA dimer:p-6Y-VEGFR2 dimer:PI3K phosphorylates PIP2 to PIP3 (in VEGFA-VEGFR2 Pathway); G beta:gamma activated PI3Kgamma converts PIP2 to PIP3 (in G beta:gamma signalling through PI3Kgamma); PI3K phosphorylates PIP2 to PIP3 (in PI3K/AKT Signaling); PI3K bound to TRAT1 phosphorylates PIP2 to PIP3 (in Downstream TCR signaling); CD28 bound PI3K phosphorylates PIP2 to PIP3 (in CD28 dependent PI3K/Akt signaling); BCAP Signalosome phosphorylates PI(4,5)P2 forming PI(3,4,5)P3 (in Antigen activates B Cell Receptor (BCR) leading to generation of second messengers); CD19 Signalosome phosphorylates PI(4,5)P2 forming PI(3,4,5)P3 (in Antigen activates B Cell Receptor (BCR) leading to generation of second messengers); PI3K alpha, beta, gamma convert PIP2 to PIP3 (in GPVI-mediated activation cascade)

Genes (13): A0A3Q1MR28, CAV1, CDH5, CTNNA1, CTNNB1, CTNND1, HSP90AA1, JUP, NOS3, PAK1, PAK2, PAK3, PDPK1